Reactions with no subsystem in Erysipelatoclostridium ramosum ERR2221150
Subsystem of AGORA2 Erysipelatoclostridium ramosum ERR2221150, a genome-scale metabolic model of Erysipelatoclostridium ramosum ERR2221150, version 2.01. It holds 4 reactions and 8 genes.

reaction | equation | compartment | EC | gene rule | PMID
ATPS4: ATP synthase (four protons for one ATP) | ADP [cytosol] + 4 H+ [extracellular space] + phosphate [cytosol] → ATP [cytosol] + H2O [cytosol] + 3 H+ [cytosol] | several | 3.6.3.14 | unknown genes and ERR2221150.contigs.RAST.CDS.1323 and ERR2221150.contigs.RAST.CDS.1325 and unknown genes and ERR2221150.contigs.RAST.CDS.1324 and ERR2221150.contigs.RAST.CDS.1327 and ERR2221150.contigs.RAST.CDS.1326 | -
CYTBD: cytochrome oxidase bd (ubiquinol-8: 2 protons) | 2 H+ [cytosol] + 0.5 O2 [cytosol] + Ubiquinol-8 [cytosol] → H2O [cytosol] + 2 H+ [extracellular space] + Ubiquinone-8 [cytosol] | several | 1.10.3.14 | ERR2221150.contigs.RAST.CDS.1838 and (ERR2221150.contigs.RAST.CDS.1837 or ERR2221150.contigs.RAST.CDS.2388) and unknown genes | -
FRDO: frdo | Reduced ferredoxin + NADP+ → Oxidized ferredoxin + H+ + NADPH | cytosol | 1.18.1.2 | - | -
bio1 | 0.0030965 10-Formyltetrahydrofolate + 0.0030965 2-Demethylmenaquinone 8 + 0.0030965 5-Methyltetrahydrofolate + 0.0030965 acyl carrier protein + 0.025011 Peptidoglycan polymer (n subunits) + 0.0030965 Adenosylcobalamin + 0.42793 L-alanine + 0.0030965 S-Adenosyl-L-methionine + 0.2467 L-arginine + 0.20083 L-asparagine + 0.20083 L-aspartate + 40.1102 ATP + 0.0030965 calcium(2+) + 0.0030965 Chloride + 0.010648 cardiolipin (tetraoctadecanoyl, n-C18:0) + 0.010648 cardiolipin (14-methyl-hexadecanoyl, anteiso-C17) + 0.010648 cardiolipin (15-methyl-hexadecanoyl, iso-C17) + 0.0030965 CoA + 0.0030965 Co2+ + 0.084104 CTP + 0.0030965 Cu2+ + 0.076147 L-cysteine + 0.021993 dATP + 0.010055 dCTP + 0.010055 dGTP + DNA replication + 0.021993 dTTP + 0.0030965 FAD + 0.0030965 Fe2+ + 0.0030965 Fe3+ + 0.21909 L-glutamine + 0.21909 L-glutamate + 0.50987 Glycine + 0.001806 glycerol teichoic acid (n=45), linked, unsubstituted + 0.001806 glycerol teichoic acid (n=45), linked, D-ala substituted + 0.001806 glycerol teichoic acid (n=45), linked, glucose substituted + 0.0030965 Reduced glutathione + 0.13541 GTP + 35.5403 H2O + 0.079264 L-histidine + 0.2418 L-isoleucine + 0.0030965 potassium + 0.37539 L-leucine + 0.28544 L-lysine + 0.1278 L-methionine + 0.0030965 magnesium + 0.0030965 Mn2+ + 0.0030965 Menaquinone 8 + 0.0030965 NAD+ + 0.0030965 NADP+ + 0.010648 phosphatidylethanolamine (dioctadecanoyl, n-C18:0) + 0.010648 Phosphatidylethanolamine (14-methyl-hexadecanoyl, anteiso-C17) + 0.010648 Phosphatidylethanolamine (15-methyl-hexadecanoyl, iso-C17) + 0.010648 Phosphatidylglycerol (dioctadecanoyl, n-C18:0) + 0.010648 Phosphatidylglycerol (14-methyl-hexadecanoyl, anteiso-C17) + 0.010648 Phosphatidylglycerol (15-methyl-hexadecanoyl, iso-C17) + 0.15452 L-phenylalanine + 0.0030965 Protoheme + 0.18435 L-proline + Protein biosynthesis + 0.0030965 Putrescine + 0.0030965 Pyridoxal 5-phosphate + 0.0030965 Ubiquinone-8 + 0.0030965 Riboflavin + RNA transcription + 0.17946 L-serine + 0.0030965 Siroheme + 0.0030965 sulfate + 0.0030965 Spermidine + 0.001885 minor teichoic acid (acetylgalactosamine glucose phosphate, n=30) + 0.0030965 5,6,7,8-Tetrahydrofolate + 0.0030965 Thiamine diphosphate + 0.21107 L-threonine + 0.047202 L-tryptophan + 0.12068 L-tyrosine + 0.025011 Undecaprenyl diphosphate + 0.090832 UTP + 0.35223 L-valine + 0.0030965 Zinc → 0.025011 Peptidoglycan polymer (n-1 subunits) + 40 ADP + 0.0030965 apoprotein + Produced biomass + 0.0030965 Cobinamide + 0.0030965 5,6-Dimethylbenzimidazole + 40 H+ + 39.9969 phosphate + 0.48461 Diphosphate | cytosol | - | - | -

Genes: ERR2221150.contigs.RAST.CDS.1323, ERR2221150.contigs.RAST.CDS.1325, ERR2221150.contigs.RAST.CDS.1324, ERR2221150.contigs.RAST.CDS.1327, ERR2221150.contigs.RAST.CDS.1326, ERR2221150.contigs.RAST.CDS.1838, ERR2221150.contigs.RAST.CDS.1837, ERR2221150.contigs.RAST.CDS.2388